AGORA2 Providencia rettgeri Dmel1: Tryptophan metabolism
Organism: Providencia rettgeri Dmel1
17 reactions and 28 genes.
Reactions are grouped by the subsystem they have in other AGORA2 strains.

1. 5-Hydroxy-L-Tryptophan Decarboxy-Lyase, EC 4.1.1.28
   5-hydroxy-L-tryptophan + proton → Carbon dioxide + Serotonin  (cytoplasm)
   Genes: OOC_RS02515 or WP_004907071.1

2. 5-Hydroxykynurenamine Decarboxy-Lyase, EC 4.1.1.28
   5-hydroxykynurenine + proton → 5-Hydroxykynurenamine + Carbon dioxide  (cytoplasm)
   Genes: WP_004907071.1 or OOC_RS02515

3. Acetyl Coenzyme A C-Acetyltransferase, EC 2.3.1.9
   2 Acetyl-CoA ⇌ Acetoacetyl-CoA + Coenzyme A  (cytoplasm)
   Genes: WP_004912406.1 or OOC_RS00865 or OOC_RS18660 or OOC_RS04115 or OOC_RS13910 or OOC_RS04115 or OOC_RS13910 or WP_004907765.1 or OOC_RS00865 or OOC_RS18660

4. anthranilate synthase, EC 4.1.3.27
   chorismate + L-glutamine → anthranilate + L-glutamate + proton + Pyruvate  (cytoplasm)
   Genes: 1141663.3.2424_1.peg or 1141663.3.2425_2.peg

5. anthranilate phosphoribosyltransferase, EC 2.4.2.18
   anthranilate + 5-Phospho-alpha-D-ribose 1-diphosphate → Diphosphate + N-(5-Phospho-D-ribosyl)anthranilate  (cytoplasm)
   Genes: 1141663.3.2426_5.peg or 1141663.3.2427_5.peg

6. phosphoribosylanthranilate isomerase, EC 5.3.1.24
   N-(5-Phospho-D-ribosyl)anthranilate ⇌ 1-(2-Carboxyphenylamino)-1-deoxy-D-ribulose 5-phosphate  (cytoplasm)
   Genes: 1141663.3.2428_9_6.peg

7. indole-3-glycerol-phosphate synthase, EC 4.1.1.48
   1-(2-Carboxyphenylamino)-1-deoxy-D-ribulose 5-phosphate + proton → C-(3-Indolyl)-glycerol 3-phosphate + Carbon dioxide + Water  (cytoplasm)
   Genes: 1141663.3.2428_9_6.peg

8. tryptophan synthase (indoleglycerol phosphate), EC 4.2.1.20
   C-(3-Indolyl)-glycerol 3-phosphate + L-serine → Glyceraldehyde 3-phosphate + Water + L-tryptophan  (cytoplasm)
   Genes: 1141663.3.2429_11.peg or 1141663.3.2430_10.peg

9. (1S,2R)-1-C-(indol-3-yl)glycerol 3-phosphate, EC 4.2.1.20
   C-(3-Indolyl)-glycerol 3-phosphate ⇌ Glyceraldehyde 3-phosphate + Indole  (cytoplasm)
   Genes: (OOC_RS11530 and OOC_RS11525) or OOC_RS11425

10. Tryptophanase (L-tryptophan), EC 4.1.99.1
   Water + L-tryptophan ⇌ Indole + Ammonium + Pyruvate  (cytoplasm)

11. tryptophan synthase (indole), EC 4.2.1.122, 4.2.1.20
   Indole + L-serine → Water + L-tryptophan  (cytoplasm)
   Genes: (OOC_RS11530 and OOC_RS11525) or OOC_RS11425

12. L-Tryptophan Decarboxy-Lyase, EC 4.1.1.28
   proton + L-tryptophan → Carbon dioxide + Tryptamine  (cytoplasm)
   Genes: WP_004907071.1 or OOC_RS02515

13. anthranilate synthase 2, EC 4.1.3.27
   chorismate + Ammonium → anthranilate + Water + proton + Pyruvate  (cytoplasm)
   Genes: (OOC_RS11505 and OOC_RS11510) or WP_004912988.1 or OOC_RS15055

14. 5-(2-Formylethyl)-4,6-dihydroxypicolinate: NADP+ Oxidoreductase
   5-(beta-Formylethyl)-4,6-dihydroxypicolinate + Water + Nicotinamide adenine dinucleotide phosphate ⇌ 5-(beta-Carboxyethyl)-4,6-dihydroxypicolinate + 2 proton + Nicotinamide adenine dinucleotide phosphate - reduced  (cytoplasm)
   Genes: I6L80_RS10215 or OOC_RS01775 or WP_004906793.1

15. 5-(2-Formylethyl)-4,6-dihydroxypicolinate: NAD+ Oxidoreductase
   5-(beta-Formylethyl)-4,6-dihydroxypicolinate + Water + Nicotinamide adenine dinucleotide ⇌ 5-(beta-Carboxyethyl)-4,6-dihydroxypicolinate + 2 proton + Nicotinamide adenine dinucleotide - reduced  (cytoplasm)
   Genes: WP_004906793.1 or OOC_RS01775 or I6L80_RS10215

16. Catalase, EC 1.11.1.6
   2 3-hydroxyanthranilate + 4 O2 → Cinnavalininate + 2 Hydrogen peroxide + 4 proton + 2 superoxide  (cytoplasm)
   Genes: WP_004912204.1 or OOC_RS13540

17. Picolinic Acid Decarboxylase, EC 4.1.1.45
   cis,cis-2-amino-3-(3-oxoprop-1-enyl)but-2-enedioate + proton → 2-aminomuconate 6-semialdehyde(1-) + Carbon dioxide  (cytoplasm)
   Genes: pckA

Genes: OOC_RS02515, WP_004907071.1, WP_004912406.1, OOC_RS00865, OOC_RS18660, OOC_RS04115, OOC_RS13910, WP_004907765.1, 1141663.3.2426_5.peg, 1141663.3.2427_5.peg, 1141663.3.2424_1.peg, 1141663.3.2425_2.peg, OOC_RS11505, OOC_RS11510, WP_004912988.1, OOC_RS15055, I6L80_RS10215, OOC_RS01775, WP_004906793.1, WP_004912204.1, OOC_RS13540, 1141663.3.2428_9_6.peg, pckA, 1141663.3.2429_11.peg, 1141663.3.2430_10.peg, OOC_RS11530, OOC_RS11525, OOC_RS11425